# Lipid metabolism > glycerolipid biosynthesis > phosphatidate > endoplasmic reticulum phosphatidate biosynthesis > lysophosphatidate acyltransferase (LPAT)

Organism: Petunia axillaris
Source: MapMan bin assignment (PLAZA 5.0)

Genes assigned to this bin (5):
Peaxi162Scf00016g01030, Peaxi162Scf00684g00575, Peaxi162Scf00189g00312, Peaxi162Scf01398g00013, Peaxi162Scf00581g00611

Identifier: 5.2.1.2.4
Parent bin: Lipid metabolism > glycerolipid biosynthesis > phosphatidate > endoplasmic reticulum phosphatidate biosynthesis
